A KEGG organism pathway
Organism: Chryseomicrobium aureum WGS1526
Genes are placed on KEGG's reference pathway by orthology. The organism may not use every step.
Only part of this genome's gene assignments is listed here.

## Reactions
* 5-Fluorouridine => 5-Fluorouridine monophosphate. 5-Fluorouridine + ATP <=> 5-Fluorouridine monophosphate + ADP (R08232, EC 2.7.1.48). Catalysed by uridine kinase: udk (ACF3OH_07745).
* 6-Methylmercaptopurine => 6-Methylthiopurine 5'-monophosphate ribonucleotide. 6-Methylmercaptopurine + 5-Phospho-alpha-D-ribose 1-diphosphate <=> 6-Methylthiopurine 5'-monophosphate ribonucleotide + Diphosphate (R08238, EC 2.4.2.8). Catalysed by hypoxanthine phosphoribosyltransferase: hpt (ACF3OH_13525).
* Mercaptopurine (INN) => 6-Thioinosine-5'-monophosphate. 6-Mercaptopurine + 5-Phospho-alpha-D-ribose 1-diphosphate <=> 6-Thioinosine-5'-monophosphate + Diphosphate (R08237, EC 2.4.2.8). Catalysed by hypoxanthine phosphoribosyltransferase: hpt.
* 6-Thioxanthine 5'-monophosphate => 6-Thioguanosine monophosphate. 6-Thioxanthine 5'-monophosphate + ATP + L-Glutamine + H2O <=> 6-Thioguanosine monophosphate + AMP + Diphosphate + L-Glutamate (R08244, EC 6.3.5.2). Catalysed by GMP synthase (glutamine-hydrolysing): guaA (ACF3OH_03730).
* Tioguanine (INN) => 6-Thioguanosine monophosphate. Thioguanine + 5-Phospho-alpha-D-ribose 1-diphosphate <=> 6-Thioguanosine monophosphate + Diphosphate (R08245, EC 2.4.2.8). Catalysed by hypoxanthine phosphoribosyltransferase: hpt.

The pathway described above: Drug metabolism - other enzymes - Chryseomicrobium aureum WGS1526
KEGG pathway cauu00983
Class: Metabolism > Xenobiotics biodegradation and metabolism
